EMBL GEMs Cellulophaga lytica DSM 7489: Glucan Metabolism
Organism: Cellulophaga lytica DSM 7489
3 reactions and 1 gene.
The model file names no subsystems; reactions are grouped by the subsystem or pathway that their identifiers have in BiGG, VMH, KEGG or MetaCyc, so a group may be only a fragment of its pathway.

reaction | equation | compartment | EC | gene rule | PMID
GLS2e: Glucan hydrolysis by beta-1,4- and beta-1,3 glucosidase | 249 H2O + Beta-1,3/1,4-glucan (Barley, n=1500, Glc beta1->3,4 Glc) → 250 Beta-1,3/1,4-glucan (Barley, n=6, Glc beta1->3,4 Glc) | extracellular space | - | CELLY_RS03355 [WP_013620245_1] | -
GLS3e: Glucan hydrolysis by beta-1,4- and beta-1,3 glucosidase | 309 H2O + Beta-1,3/1,4-glucan (Barley, n=1500, Glc beta1->3,4 Glc) → 180 Beta-1,3/1,4-glucan (Barley, n=4, Glc beta1->3,4 Glc) + 130 Beta-1,3/1,4-glucan (Barley, n=6, Glc beta1->3,4 Glc) | extracellular space | - | CELLY_RS03355 [WP_013620245_1] | -
GLSe: Glucan hydrolysis by beta-1,4- and beta-1,3 glucosidase | 374 H2O + Beta-1,3/1,4-glucan (Barley, n=1500, Glc beta1->3,4 Glc) → 375 Beta-1,3/1,4-glucan (Barley, n=4, Glc beta1->3,4 Glc) | extracellular space | - | CELLY_RS03355 [WP_013620245_1] | -